EMBL GEMs Thioclava indica DT23 4: Energy Metabolism
Organism: Thioclava indica DT23 4
4 reactions and 3 genes.
The model file names no subsystems; reactions are grouped by the subsystem or pathway that their identifiers have in BiGG, VMH, KEGG or MetaCyc, so a group may be only a fragment of its pathway.

reaction | equation | compartment | EC | gene rule | PMID
SUCD3: Succinate dehydrogenase cytochrome b | Flavin adenine dinucleotide reduced + Ubiquinone => Flavin adenine dinucleotide oxidized + Ubiquinol | cytosol | - | WP_038128889.1 or WP_038131560.1 | -
CYOO2pp: Cytochrome-c oxidase (2 protons translocated) periplasm | 4 H+ [cytosol] + 0.5 O2 [cytosol] + 2 Ferrocytochrome C [cytosol] => H2O [cytosol] + 2 H+ [periplasm] + 2 Ferricytochrome c [cytosol] | several | 1.9.3.1 | - | -
CYTBCYTC: Cytochrome b Cytochrome c electron transfer | Ferrocytochrome c C42H53FeN8O6S2 + Ferricytochrome c <=> Ferricytochrome b + Ferrocytochrome C | cytosol | - | WP_038129358.1 | -
CYTBMQOR2pp: Cytochrome b Menaquinone oxidoreductase | Menaquinol 8 [cytosol] + 2 Ferricytochrome b [cytosol] => Menaquinone 8 [cytosol] + 2 H+ [periplasm] + 2 Ferrocytochrome c C42H53FeN8O6S2 [cytosol] | several | - | - | -

Genes: WP_038129358.1, WP_038128889.1, WP_038131560.1